Organism: Sequoiadendron giganteum
Source: MapMan bin assignment (PLAZA 5.0)

Genes assigned to this bin (16):
SEGI_00151 SEGI_08394 SEGI_09342 SEGI_10477 SEGI_12915 SEGI_15783 SEGI_17184 SEGI_21185 SEGI_24918 SEGI_27611 SEGI_27661 SEGI_28187 SEGI_38875 SEGI_39511 SEGI_40539 SEGI_40908

MapMan bin: Multi-process regulation > phosphatidylinositol and inositol phosphate system > degradation > 5-phosphatase activities > type-I inositol-polyphosphate 5-phosphatase
Identifier: 27.5.2.4.1
Parent bin: Multi-process regulation > phosphatidylinositol and inositol phosphate system > degradation > 5-phosphatase activities
